AGORA2 Staphylococcus succinus subsp succinus DSM 14617: Methionine and cysteine metabolism
Organism: Staphylococcus succinus subsp succinus DSM 14617
23 reactions and 18 genes.

1. homoserine O-trans-acetylase, EC 2.3.1.31
   Acetyl-CoA + L-homoserine <-> O-Acetyl-L-homoserine + CoA  (cytosol)
   Genes: AA913_RS10765

2. O-acetylhomoserine (thiol)-lyase, EC 2.5.1.49
   O-Acetyl-L-homoserine + Hydrogen sulfide -> Acetate + H+ + L-homocysteine  (cytosol)
   Genes: AA913_RS04230

3. O-Acetyl-L-homoserine acetate-lyase, EC 2.5.1.49
   O-Acetyl-L-homoserine + Reduced thioredoxin + thiosulfate(2-) <-> Acetate + H+ + L-homocysteine + Sulfite + Oxidized thioredoxin  (cytosol)
   Genes: AA913_RS04230

4. cysteine synthase (Thiosulfate), EC 2.5.1.47
   O-Acetyl-L-serine + Reduced thioredoxin + thiosulfate(2-) <-> Acetate + L-cysteine + H+ + Sulfite + Oxidized thioredoxin  (cytosol)
   Genes: AA913_RS12320

5. Cysteine Desulfhydrase, EC 4.4.1.1
   L-cysteine + H2O -> Hydrogen sulfide + Ammonium + Pyruvate  (cytosol)
   Genes: AA913_RS07060

6. cysteine synthase, EC 2.5.1.47
   O-Acetyl-L-serine + Hydrogen sulfide -> Acetate + L-cysteine + H+  (cytosol)
   Genes: AA913_RS12320

7. O-Acetyl-L-homoserine succinate-lyase (adding cysteine), EC 2.5.1.48
   O-Acetyl-L-homoserine + L-cysteine -> Acetate + L-cystathionine + H+  (cytosol)
   Genes: AA913_RS07055

8. cystathionine b-lyase, EC 4.4.1.8
   L-cystathionine + H2O -> L-homocysteine + Ammonium + Pyruvate  (cytosol)
   Genes: AA913_RS07060

9. Cystathionine Beta-Synthase, EC 4.2.1.22
   L-homocysteine + L-serine -> L-cystathionine + H2O  (cytosol)
   Genes: AA913_RS04225

10. O-succinylhomoserine lyase reversible, EC 4.2.99.9
   L-cysteine + O-Succinyl-L-homoserine <-> L-cystathionine + H+ + Succinate  (cytosol)
   Genes: AA913_RS07055

11. homocysteine S-methyltransferase, EC 2.1.1.10
   S-Adenosyl-L-methionine + L-homocysteine -> S-Adenosyl-L-homocysteine + H+ + L-methionine  (cytosol)
   Genes: AA913_RS11090

12. Methyltransferase, EC 2.1.1.-
   5 Methyltetrahydropteroyltri L glutamate + S-Adenosyl-L-homocysteine + H+ <-> S-Adenosyl-L-methionine + Tetrahydropteroyltri L glutamate  (cytosol)
   Genes: AA913_RS07070

13. S-adenosylhomocysteine nucleosidase reversible, EC 3.2.2.9
   S-Adenosyl-L-homocysteine + H2O <-> Adenine + S-Ribosyl-L-homocysteine  (cytosol)
   Genes: AA913_RS05160 and AA913_RS05160

14. S-ribosylhomocysteine cleavage enzyme, EC 4.4.1.21
   S-Ribosyl-L-homocysteine -> 4,5-dihydroxy-2,3-pentanedione + L-homocysteine  (cytosol)
   Genes: AA913_RS11555

15. Homocysteine Methyltransferase, EC 2.1.1.10
   L-homocysteine + S-Methyl-L-methionine -> H+ + 2 L-methionine  (cytosol)
   Genes: AA913_RS11090

16. Methionine Adenosyltransferase, EC 2.5.1.6
   ATP + H2O + L-methionine -> S-Adenosyl-L-methionine + phosphate + Diphosphate  (cytosol)
   Genes: AA913_RS06075

17. L-methionine-S-oxide reductase, reversible, EC 1.8.4.13, 1.8.4.14
   L-Methionine Sulfoxide + Reduced thioredoxin <-> H2O + L-methionine + Oxidized thioredoxin  (cytosol)
   Genes: AA913_RS03780 or AA913_RS09420 or AA913_RS12585

18. 5 methyltetrahydropteroyltriglutamate homocysteine S methyltransferase, EC 2.1.1.14
   5 Methyltetrahydropteroyltri L glutamate + L-homocysteine -> L-methionine + Tetrahydropteroyltri L glutamate  (cytosol)
   Genes: AA913_RS07070

19. O-succinylhomoserine lyase (H2S), irreversible, EC 4.2.99.9
   Hydrogen sulfide + O-Succinyl-L-homoserine -> H+ + L-homocysteine + Succinate  (cytosol)
   Genes: AA913_RS04230

20. RE3009C
   Phosphoadenosine phosphosulfate + Reduced thioredoxin -> 2 H+ + adenosine 3,5-bismonophosphate(4-) + Sulfite + Oxidized thioredoxin  (cytosol)
   Genes: AA913_RS07040 and AA913_RS07040

21. Serine acetyltransferase (EC 2.3.1.30)
   Acetyl-CoA + L-serine -> O-Acetyl-L-serine + CoA  (cytosol)
   Genes: AA913_RS10855

22. O-succinylhomoserine lyase (elimination)
   H2O + O-Succinyl-L-homoserine -> 2-Oxobutanoate + H+ + Ammonium + Succinate  (cytosol)
   Genes: AA913_RS07055

23. L-Serine Ammonia-Lyase Ec:4.3.1.17
   L-serine -> Ammonium + Pyruvate  (cytosol)
   Genes: AA913_RS03070 and AA913_RS03065